Organism: Coxiella burnetii Dugway 5J108-111, genome GCF_000017105.1 (Gammaproteobacteria); 32 of 67 orthologous groups of one pathway present.

- DusA, tRNA-dihydrouridine synthase (COG0042; EC 1.3.1.91): CBUD_RS04855 (WP_011996855.1, 353 aa)
  (1) 5,6-dihydrouridine(20) in tRNA + NADP(+) = uridine(20) in tRNA + NADPH + H(+). (2) 5,6-dihydrouridine(20) in tRNA + NAD(+) = uridine(20) in tRNA + NADH + H(+)
- MiaA, tRNA A37 N6-isopentenylltransferase MiaA (COG0324; EC 2.5.1.75): CBUD_RS05915 (WP_005768333.1, 311 aa)
  adenosine(37) in tRNA + dimethylallyl diphosphate = N(6)-dimethylallyladenosine(37) in tRNA + diphosphate
- MiaB, tRNA A37 methylthiotransferase MiaB (COG0621; EC 2.8.4.3): CBUD_RS07485 (WP_011997114.1, 439 aa)
  N(6)-dimethylallyladenosine(37) in tRNA + (sulfur carrier)-SH + AH2 + 2 S-adenosyl-L-methionine = 2-methylsulfanyl-N(6)-dimethylallyladenosine(37) in tRNA + (sulfur carrier)-H + 5'-deoxyadenosine + L-methionine + A + S-adenosyl-L-homocysteine + 2 H(+)
- TsaB, tRNA A37 threonylcarbamoyladenosine modification protein TsaB (COG1214): CBUD_RS07305 (WP_005771031.1, 226 aa)
- TsaC, tRNA A37 threonylcarbamoyladenosine synthetase subunit TsaC/SUA5/YrdC (COG0009; EC 2.7.7.87): CBUD_RS04885 (WP_010957881.1, 204 aa), CBUD_RS10465 (WP_011997415.1, 186 aa)
  L-threonine + hydrogencarbonate + ATP = L-threonylcarbamoyladenylate + diphosphate + H2O
- TsaD, tRNA A37 threonylcarbamoyltransferase TsaD (COG0533; EC 2.3.1.234): CBUD_RS06655 (WP_011997036.1, 339 aa)
  L-threonylcarbamoyladenylate + adenosine(37) in tRNA = N(6)-L-threonylcarbamoyladenosine(37) in tRNA + AMP + H(+)
- TsaE, tRNA A37 threonylcarbamoyladenosine biosynthesis protein TsaE (COG0802): CBUD_RS05940 (WP_011996958.1, 148 aa)
- TrmB, tRNA G46 N7-methylase TrmB (COG0220; EC 2.1.1.33): CBUD_RS13030 (WP_237699806.1, 145 aa)
  guanosine(46) in tRNA + S-adenosyl-L-methionine = N(7)-methylguanosine(46) in tRNA + S-adenosyl-L-homocysteine
- TrmD, tRNA G37 N-methylase TrmD (COG0336; EC 2.1.1.228): CBUD_RS08175 (WP_005771381.1, 246 aa)
  guanosine(37) in tRNA + S-adenosyl-L-methionine = N(1)-methylguanosine(37) in tRNA + S-adenosyl-L-homocysteine + H(+)
- MnmA, tRNA U34 2-thiouridine synthase MnmA/TrmU, contains the PP-loop ATPase domain (COG0482; EC 2.8.1.13): CBUD_RS06215 (WP_043880902.1, 362 aa)
  S-sulfanyl-L-cysteinyl-[protein] + uridine(34) in tRNA + AH2 + ATP = 2-thiouridine(34) in tRNA + L-cysteinyl-[protein] + A + AMP + diphosphate + H(+)
- MnmE, tRNA U34 5-carboxymethylaminomethyl modifying GTPase MnmE/TrmE (COG0486): CBUD_RS01005 (WP_010958540.1, 473 aa)
- MnmG, tRNA U34 5-carboxymethylaminomethyl modifying enzyme MnmG/GidA (COG0445): CBUD_RS01000 (WP_010958541.1, 627 aa)
- PcnB, tRNA nucleotidyltransferase/poly(A) polymerase (COG0617; EC 2.7.7.72): CBUD_RS00280 (WP_011996382.1, 381 aa), CBUD_RS08975 (WP_011997273.1, 439 aa)
  a tRNA precursor + 2 CTP + ATP = a tRNA with a 3' CCA end + 3 diphosphate
- QueA, S-adenosylmethionine:tRNA-ribosyltransferase-isomerase (queuine synthetase) (COG0809; EC 2.4.99.17): CBUD_RS06475 (WP_005770726.1, 343 aa)
  7-aminomethyl-7-carbaguanosine(34) in tRNA + S-adenosyl-L-methionine = epoxyqueuosine(34) in tRNA + adenine + L-methionine + 2 H(+)
- QueC, 7-cyano-7-deazaguanine synthase (queuosine biosynthesis) (COG0603; EC 6.3.4.20): CBUD_RS10860 (WP_005769910.1, 226 aa)
  7-carboxy-7-carbaguanine + NH4(+) + 2 ATP = 7-cyano-7-carbaguanine + 2 AMP + 2 diphosphate + 2 H(+)
- QueD, 6-pyruvoyl-tetrahydropterin synthase (COG0720; EC 4.1.2.50): CBUD_RS00570 (WP_005770292.1, 184 aa)
  7,8-dihydroneopterin 3'-triphosphate + H2O = 6-carboxy-5,6,7,8-tetrahydropterin + triphosphate + acetaldehyde + 2 H(+)
- QueE, 7-carboxy-7-deazaguanine synthase NrdG/QueE (COG0602; EC:4.3.99.3): CBUD_RS10045 (WP_005769397.1, 213 aa)
  6-carboxy-5,6,7,8-tetrahydropterin + H(+) = 7-carboxy-7-carbaguanine + NH4(+)
- QueFC, NADPH-dependent 7-cyano-7-deazaguanine reductase QueF, C-terminal domain (COG0780; EC 1.7.1.13): CBUD_RS09750 (WP_011997347.1, 278 aa)
  7-aminomethyl-7-carbaguanine + 2 NADP(+) = 7-cyano-7-carbaguanine + 2 NADPH + 3 H(+)
- SpoU, tRNA G18 (ribose-2'-O)-methylase SpoU (COG0566; EC 2.1.1.34): CBUD_RS05315 (WP_005768575.1, 270 aa)
  guanosine(18) in tRNA + S-adenosyl-L-methionine = 2'-O-methylguanosine(18) in tRNA + S-adenosyl-L-homocysteine + H(+)
- TadA, tRNA(Arg) A34 adenosine deaminase TadA (COG0590; EC 3.5.4.33): CBUD_RS03195 (WP_005771930.1, 148 aa), CBUD_RS07320 (WP_005771036.1, 159 aa)
  adenosine(34) in tRNA + H2O + H(+) = inosine(34) in tRNA + NH4(+)
- RluF, tRNA(Tyr)-35 pseudouridylate synthase RluF (COG1187): CBUD_RS04910 (WP_011996860.1, 244 aa)
- Tgt, Queuine/archaeosine tRNA-ribosyltransferase (COG0343; EC 2.4.2.29): CBUD_RS05870 (WP_011996949.1, 385 aa)
  7-aminomethyl-7-carbaguanine + guanosine(34) in tRNA = 7-aminomethyl-7-carbaguanosine(34) in tRNA + guanine
- TilS, tRNA(Ile)-lysidine synthase TilS/MesJ or tRNA-C32 2-thiocytidine synthase TtcA (COG0037; EC 6.3.4.19;EC 2.8.1.-): CBUD_RS02405 (WP_005772040.1, 449 aa), CBUD_RS05845 (WP_259423856.1, 268 aa)
  cytidine(34) in tRNA(Ile2) + L-lysine + ATP = lysidine(34) in tRNA(Ile2) + AMP + diphosphate + H(+)
- Trm4, tRNA-C34 or C48 C5-methylase Trm4/Trm9 (COG0144; EC:2.1.1.229;EC 2.1.1.-): CBUD_RS01035 (WP_005772810.1, 430 aa)
  5-(carboxymethyl)uridine(34) in tRNA + S-adenosyl-L-methionine = 5-(2-methoxy-2-oxoethyl)uridine(34) in tRNA + S-adenosyl-L-homocysteine
- Trm7, tRNA-C32/G34 (ribose-2'-O)-methylase Trm7 (COG0293; EC 2.1.1.205): CBUD_RS07225 (WP_010958173.1, 212 aa)
  cytidine(32)/guanosine(34) in tRNA + 2 S-adenosyl-L-methionine = 2'-O-methylcytidine(32)/2'-O-methylguanosine(34) in tRNA + 2 S-adenosyl-L-homocysteine + 2 H(+)
- TrmJ, tRNA-C32,U32 (ribose-2'-O)-methylase TrmJ or a related methyltransferase (COG0565; EC 2.1.1.200): CBUD_RS06135 (WP_011996981.1, 240 aa)
  (1) cytidine(32) in tRNA + S-adenosyl-L-methionine = 2'-O-methylcytidine(32) in tRNA + S-adenosyl-L-homocysteine + H(+). (2) uridine(32) in tRNA + S-adenosyl-L-methionine = 2'-O-methyluridine(32) in tRNA + S-adenosyl-L-homocysteine + H(+)
- CmoM, tRNA-U34 5-carboxymethoxyuridine methylase CmoM (COG2227; EC:2.1.1.-): CBUD_RS08660 (WP_043880948.1, 234 aa)
- TapT, tRNA-U47 aminocarboxypropyltransferase TapT (COG1187; EC:2.5.1.25): CBUD_RS04910 (WP_011996860.1, 244 aa)
  a uridine in tRNA + S-adenosyl-L-methionine = a 3-[(3S)-3-amino-3-carboxypropyl]uridine in tRNA + S-methyl-5'-thioadenosine + H(+)
- TrmL, tRNA(Leu) C34 or U34 (ribose-2'-O)-methylase TrmL, contains SPOUT domain (COG0219; EC 2.1.1.207): CBUD_RS02365 (WP_011996588.1, 152 aa)
  (1) cytidine(34) in tRNA + S-adenosyl-L-methionine = 2'-O-methylcytidine(34) in tRNA + S-adenosyl-L-homocysteine + H(+). (2) 5-carboxymethylaminomethyluridine(34) in tRNA(Leu) + S-adenosyl-L-methionine = 5-carboxymethylaminomethyl-2'-O-methyluridine(34) in tRNA(Leu) + S-adenosyl-L-homocysteine + H(+)
- TrmR, tRNA 5-hydroxyU34 O-methylase TrmR/YrrM (COG4122; EC 2.1.1.-): CBUD_RS05745 (WP_005768246.1, 222 aa)
- TruA, tRNA-U38,U39,U40 pseudouridine synthase TruA (COG0101; EC 5.4.99.12): CBUD_RS04785 (WP_005768766.1, 261 aa)
  uridine(38/39/40) in tRNA = pseudouridine(38/39/40) in tRNA
- TruB, tRNA-U55 pseudouridine synthase TruB (COG0130; EC 5.4.99.25): CBUD_RS02845 (WP_011996625.1, 309 aa)
  uridine(55) in tRNA = pseudouridine(55) in tRNA
Not found in this genome: MiaE (COG4445), TcdA (COG1179), Bud32 (COG3642), Pcc1 (COG2892), Trm11 (COG1041), MnmC (COG4121), QueG (COG1600), CCA1 (COG1746), Cgi121 (COG1617), Gcd14 (COG2519), Pus10 (COG1258), SEN2 (COG1676), SelU (COG2603), Tan1 (COG1818), Thg1 (COG4021), TiaS (COG1571), TmcA (COG1444), TmcAL (COG1323), Trl1 (COG5324), Trm5 (COG2520), TrmA (COG2265), TrmFO (COG1206), Dcm (COG0270), CmoB (COG0500), TrmK (COG2384), TrmN6 (COG4123), TrmO (COG1720), TrmY (COG1901), Trm1 (COG1867), Trm10 (COG2419), Trm14 (COG0116), TruD (COG0585), Tyw1 (COG0731), Tyw3 (COG1590),  (COG2117)

Pathway or system: tRNA modification.
